Organism: Thauera aminoaromatica. Proteins placed by automatic annotation (unreviewed entries).

Sub-pathway: CMP-3-deoxy-D-manno-octulosonate from 3-deoxy-D-manno-octulosonate and CTP
Step 1 of 1: 3-deoxy-manno-octulosonate cytidylyltransferase (EC 2.7.7.38). Genes: kdsB (Tmz1t_3213, C4KBN2)
  3-deoxy-alpha-D-manno-oct-2-ulosonate + CTP = CMP-3-deoxy-beta-D-manno-octulosonate + diphosphate [RHEA:23448]

Pathway: CMP-3-deoxy-D-manno-octulosonate biosynthesis (nucleotide-sugar biosynthesis) in Thauera aminoaromatica.
